Salinivibrio kushneri AL184
===========================

Carbohydrate-active enzymes of this genome, by CAZy family (locus or protein name [GenBank protein]).
Taxonomy ID: 1908198
Lineage: cellular organisms; Bacteria; Pseudomonadati; Pseudomonadota; Gammaproteobacteria; Vibrionales; Vibrionaceae; Salinivibrio
Glycoside Hydrolases (GH) in 28 proteins; GlycosylTransferases (GT) in 34 proteins; Polysaccharide Lyases (PL) in 1 proteins; Carbohydrate Esterases (CE) in 2 proteins; Auxiliary Activitys (AA) in 1 proteins; Carbohydrate-Binding Modules (CBM) in 11 proteins

GH1
  FCN78_15045 [QCP03736.1]
GH3
  FCN78_14720 (NagZ) [QCP03674.1]
GH4
  FCN78_10895 [QCP03363.1]
GH9
  FCN78_08330 (fragment) [QCP02392.1]
GH13
  FCN78_11305 (TreC) [QCP02925.1]
  FCN78_13740 [QCP03498.1]
  FCN78_15475 [QCP03896.1]
  FCN78_09200 [QCP02547.1]
GH18+CBM5+CBM5
  FCN78_11740 [QCP03007.1]
GH20
  FCN78_12360 [QCP03110.1]
  FCN78_08335 [QCP02393.1]
GH23
  FCN78_10010 (MltF) [QCP03355.1]
  FCN78_02465 (MltC) [QCP01361.1]
  FCN78_10470 (SltY) [QCP02775.1]
GH23+CBM50+CBM50+CBM50
  FCN78_03450 [QCP01530.1]
GH32
  FCN78_14085 [QCP03877.1]
GH73
  FCN78_09855 (FlgJ) [QCP02669.1]
GH77
  FCN78_13130 (MalQ) [QCP03386.1]
GH102
  FCN78_03080 (MltA) [QCP01468.1]
GH103
  FCN78_04840 [QCP01775.1]
GHnc
  FCN78_08020 [QCP02348.1]
  FCN78_02925 [QCP01439.1]
  FCN78_03680 [QCP01575.1]
  FCN78_08220 (MltG) [QCP02374.1]
GT1
  FCN78_11330 [QCP02930.1]
GT2
  FCN78_00940 [QCP01086.1]
  FCN78_08625 [QCP02447.1]
  FCN78_08615 [QCP02446.1]
  FCN78_08600 [QCP02443.1]
  FCN78_13310 [QCP03419.1]
  FCN78_13305 [QCP03418.1]
  FCN78_00950 [QCP01088.1]
  FCN78_08430 [QCP02411.1]
  FCN78_00955 [QCP01089.1]
  FCN78_08435 [QCP02412.1]
  FCN78_08610 [QCP02445.1]
GT2+GT4
  FCN78_08445 [QCP02414.1]
GT4
  FCN78_00945 [QCP01087.1]
  FCN78_00960 [QCP01090.1]
  FCN78_08475 [QCP02420.1]
  FCN78_08630 [QCP02448.1]
  FCN78_08500 [QCP02425.1]
  FCN78_08480 [QCP02421.1]
GT9
  FCN78_00970 (WaaF) [QCP01092.1]
  FCN78_15125 [QCP03749.1]
GT19
  FCN78_03315 [QCP01514.1]
GT28
  FCN78_02120 (MurG) [QCP01298.1]
GT30
  FCN78_00935 [QCP01085.1]
GT35
  FCN78_13125 [QCP03385.1]
GT51
  FCN78_01220 [QCP01140.1]
  FCN78_02340 (MrcB) [QCP01341.1]
GT107
  FCN78_08505 [QCP02426.1]
GT107+GT107
  FCN78_08420 [QCP02409.1]
GT119
  FCN78_03685 (RodA) [QCP01576.1]
  FCN78_02115 (FtsW) [QCP01297.1]
GT121
  FCN78_00965 [QCP01091.1]
GTnc
  FCN78_09000 (PseG) [QCP02513.1]
PLnc
  FCN78_08450 [QCP02415.1]
CE9
  FCN78_04625 (NagA) [QCP01734.1]
CE11
  FCN78_02145 (LpxC) [QCP01302.1]
AA10+CBM5
  FCN78_11735 [QCP03006.1]
CBM5+GH18+CBM5
  FCN78_11730 [QCP03005.1]
CBM48+GH13
  FCN78_13135 (GlgB) [QCP03861.1]
  FCN78_13160 [QCP03391.1]
  FCN78_15815 (PulA) [QCP03859.1]
CBM50
  FCN78_04755 (MepM) [QCP01759.1]
  FCN78_12870 [QCP03191.1]
  FCN78_02820 [QCP01427.1]
CBM50+CBM50+CBM50
  FCN78_11800 [QCP03019.1]